EMBL GEMs Amycolatopsis taiwanensis DSM 45107: Polyprenyl Metabolism
Organism: Amycolatopsis taiwanensis DSM 45107
5 reactions and 2 genes.
The model file names no subsystems; reactions are grouped by the subsystem or pathway that their identifiers have in BiGG, VMH, KEGG or MetaCyc, so a group may be only a fragment of its pathway.

reaction | equation | compartment | EC | gene rule | PMID
DCPDPS | Farnesyl diphosphate + 7 Isopentenyl diphosphate => 7 Diphosphate + (E,E,E,E,E,E,E,Z,Z) Decaprenyl diphosphate | cytosol | - | - | -
UDPDPS2 | Isopentenyl diphosphate + (E,E,E,E,E,E,E,Z,Z) Decaprenyl diphosphate => Diphosphate + Undecaprenyl diphosphate | cytosol | - | WP_027946538.1 | -
DPPS: Decaprenyl synthase | Farnesyl diphosphate + 7 Isopentenyl diphosphate => 7 Diphosphate + All trans Decaprenyl diphosphate | cytosol | 2.5.1.91 | - | -
UDPDPS: Undecaprenyl-diphosphate synthase | Isopentenyl diphosphate + All trans Decaprenyl diphosphate => Diphosphate + Undecaprenyl diphosphate | cytosol | - | WP_027946538.1 | -
MECDPDH: 2C-methyl-D-erythritol 2,4 cyclodiphosphate dehydratase | 2-C-methyl-D-erythritol 2,4-cyclodiphosphate + H+ => 1-hydroxy-2-methyl-2-(E)-butenyl 4-diphosphate + H2O | cytosol | - | WP_027946376.1 | -